# Glycine, serine and threonine metabolism - Shewanella oncorhynchi
KEGG pathway sog00260
Organism: Shewanella oncorhynchi (Prokaryotes > Bacteria > other Gammaproteobacteria > Shewanella)
The steps and any description are KEGG's general ones. This genome's genes are matched to them by orthology.
Class: Metabolism > Amino acid metabolism

[Threonine biosynthesis, aspartate => homoserine => threonine (module M00018, complete in this genome)]
1) L-Aspartate => 4-Phospho-L-aspartate. ATP + L-Aspartate <=> ADP + 4-Phospho-L-aspartate (R00480, EC 2.7.2.4). Catalysed by aspartate kinase: RA178_06120, lysC (RA178_18750); bifunctional aspartokinase / homoserine dehydrogenase 1: thrA (RA178_16015); bifunctional aspartokinase / homoserine dehydrogenase 2: RA178_02895.
2) 4-Phospho-L-aspartate => L-Aspartate 4-semialdehyde. L-Aspartate 4-semialdehyde + Orthophosphate + NADP+ <=> 4-Phospho-L-aspartate + NADPH + H+ (R02291, EC 1.2.1.11). Catalysed by aspartate-semialdehyde dehydrogenase: RA178_08275.
3) L-Aspartate 4-semialdehyde <=> L-Homoserine. L-Homoserine + NAD+ <=> L-Aspartate 4-semialdehyde + NADH + H+ (R01773, EC 1.1.1.3). Catalysed by bifunctional aspartokinase / homoserine dehydrogenase 1: thrA; bifunctional aspartokinase / homoserine dehydrogenase 2: RA178_02895. Alternatively: L-Homoserine + NADP+ <=> L-Aspartate 4-semialdehyde + NADPH + H+ (R01775, EC 1.1.1.3). Catalysed by bifunctional aspartokinase / homoserine dehydrogenase 1: thrA; bifunctional aspartokinase / homoserine dehydrogenase 2: RA178_02895.
4) L-Homoserine => O-Phospho-L-homoserine. ATP + L-Homoserine <=> ADP + O-Phospho-L-homoserine (R01771, EC 2.7.1.39). Catalysed by homoserine kinase: thrB (RA178_16010).
5) O-Phospho-L-homoserine => L-Threonine. O-Phospho-L-homoserine + H2O <=> L-Threonine + Orthophosphate (R01466, EC 4.2.3.1). Catalysed by threonine synthase: thrC (RA178_16005).

[Serine biosynthesis, glycerate-3P => serine (module M00020, complete in this genome)]
1) 3-Phospho-D-glycerate <=> 3-Phosphonooxypyruvate. 3-Phospho-D-glycerate + NAD+ <=> 3-Phosphonooxypyruvate + NADH + H+ (R01513, EC 1.1.1.95). Catalysed by D-3-phosphoglycerate dehydrogenase / 2-oxoglutarate reductase: serA (RA178_04090).
2) 3-Phosphonooxypyruvate <=> O-Phospho-L-serine. O-Phospho-L-serine + 2-Oxoglutarate <=> 3-Phosphonooxypyruvate + L-Glutamate (R04173, EC 2.6.1.52). Catalysed by phosphoserine aminotransferase: serC (RA178_11120).
3) O-Phospho-L-serine => L-Serine. O-Phospho-L-serine + H2O <=> L-Serine + Orthophosphate (R00582, EC 3.1.3.3). Catalysed by phosphoserine phosphatase: serB (RA178_05680).

[Betaine biosynthesis, choline => betaine (module M00555, complete in this genome)]
1) Choline => Betaine aldehyde. Choline + Acceptor <=> Betaine aldehyde + Reduced acceptor (R01025, EC 1.1.99.1). Catalysed by choline dehydrogenase: betA (RA178_15800).
2) Betaine aldehyde => Betaine. Betaine aldehyde + NAD+ + H2O <=> Betaine + NADH + 2 H+ (R02565, EC 1.2.1.8). Catalysed by betaine-aldehyde dehydrogenase: betB (RA178_15805). Alternatively: Betaine aldehyde + NADP+ + H2O <=> Betaine + NADPH + 2 H+ (R02566, EC 1.2.1.8). Catalysed by betaine-aldehyde dehydrogenase: betB.

[Glycine cleavage system (module M00621, complete in this genome)]
1) Glycine + Lipoylprotein <=> [Protein]-S8-aminomethyldihydrolipoyllysine + CO2 (R03425, EC 1.4.4.2). Catalysed by glycine cleavage system P protein (glycine dehydrogenase): gcvP (RA178_18540).
2) [Protein]-S8-aminomethyldihydrolipoyllysine + Tetrahydrofolate <=> Dihydrolipoylprotein + 5,10-Methylenetetrahydrofolate + Ammonia (R04125, EC 2.1.2.10). Catalysed by glycine cleavage system T protein (aminomethyltransferase): gcvT (RA178_18550).
3) Dihydrolipoylprotein => Lipoylprotein. Dihydrolipoylprotein + NAD+ <=> Lipoylprotein + NADH + H+ (R03815, EC 1.8.1.4). Catalysed by dihydrolipoyl dehydrogenase: lpdA (RA178_19800).
4) From the substrate of step 2: Glycine + Tetrahydrofolate => Ammonia + 5,10-Methylenetetrahydrofolate. Glycine + Tetrahydrofolate + NAD+ <=> 5,10-Methylenetetrahydrofolate + Ammonia + CO2 + NADH + H+ (R01221, EC 1.4.1.27). Catalysed by glycine cleavage system P protein (glycine dehydrogenase): gcvP; dihydrolipoyl dehydrogenase: lpdA; glycine cleavage system T protein (aminomethyltransferase): gcvT; glycine cleavage system H protein: gcvH (RA178_18545).

[Further reactions]
Glycine <=> L-Serine. 5,10-Methylenetetrahydrofolate + Glycine + H2O <=> Tetrahydrofolate + L-Serine (R00945, EC 2.1.2.1). Catalysed by glycine hydroxymethyltransferase: glyA (RA178_05920).
L-Serine => Pyruvate. L-Serine <=> Pyruvate + Ammonia (R00220, EC 4.3.1.17, 4.3.1.19). Catalysed by L-serine dehydratase: RA178_10795; threonine dehydratase: ilvA (RA178_20195).
L-Threonine <=> Glycine. L-Threonine <=> Glycine + Acetaldehyde (R00751, EC 4.1.2.48). Catalysed by threonine aldolase: ltaE (RA178_06890).
Glycine <=> L-2-Amino-3-oxobutanoic acid. Acetyl-CoA + Glycine <=> CoA + L-2-Amino-3-oxobutanoic acid (R00371, EC 2.3.1.29). Catalysed by glycine C-acetyltransferase: RA178_21880.
Glycine <=> Glyoxylate. Glycine + 2-Oxoglutarate <=> Glyoxylate + L-Glutamate (R00372, EC 2.6.1.44). Catalysed by alanine-glyoxylate transaminase / serine-glyoxylate transaminase / serine-pyruvate transaminase: RA178_20190.
Glycine <=> L-Allothreonine. L-Allothreonine <=> Glycine + Acetaldehyde (R06171, EC 4.1.2.48). Catalysed by threonine aldolase: ltaE.
L-Threonine => 2-Oxobutanoate. L-Threonine <=> 2-Oxobutanoate + Ammonia (R00996, EC 4.3.1.19). Catalysed by threonine dehydratase: ilvA.
L-Threonine => L-2-Amino-3-oxobutanoic acid. L-Threonine + NAD+ <=> L-2-Amino-3-oxobutanoic acid + NADH + H+ (R01465, EC 1.1.1.103). Catalysed by threonine 3-dehydrogenase: tdh (RA178_21885).
L-Serine <=> Hydroxypyruvate. L-Serine + Pyruvate <=> Hydroxypyruvate + L-Alanine (R00585, EC 2.6.1.51). Catalysed by alanine-glyoxylate transaminase / serine-glyoxylate transaminase / serine-pyruvate transaminase: RA178_20190.
L-Serine <=> Glycine. L-Serine + Glyoxylate <=> Hydroxypyruvate + Glycine (R00588, EC 2.6.1.45). Catalysed by alanine-glyoxylate transaminase / serine-glyoxylate transaminase / serine-pyruvate transaminase: RA178_20190.
L-Serine => Phosphatidylserine. CDP-diacylglycerol + L-Serine <=> CMP + Phosphatidylserine (R01800, EC 2.7.8.8). Catalysed by CDP-diacylglycerol---serine O-phosphatidyltransferase: pssA (RA178_11210); CDP-diacylglycerol---serine O-phosphatidyltransferase: pssA (RA178_16860).
L-Serine => L-Tryptophan. L-Serine + Indoleglycerol phosphate <=> L-Tryptophan + D-Glyceraldehyde 3-phosphate + H2O (R02722, EC 4.2.1.20). Catalysed by tryptophan synthase alpha chain: trpA (RA178_08435); tryptophan synthase beta chain: trpB (RA178_08440).
D-Glycerate <=> Hydroxypyruvate. D-Glycerate + NAD+ <=> Hydroxypyruvate + NADH + H+ (R01388, EC 1.1.1.29). Catalysed by glycerate dehydrogenase: RA178_17055.
D-Glycerate => 2-Phospho-D-glycerate. D-Glycerate + ATP <=> 2-Phospho-D-glycerate + ADP (R08572, EC 2.7.1.165). Catalysed by glycerate 2-kinase: RA178_14510.
2-Phospho-D-glycerate <=> 3-Phospho-D-glycerate (R01518, EC 5.4.2.12). Catalysed by 2,3-bisphosphoglycerate-independent phosphoglycerate mutase: gpmM (RA178_00260).

[Modules complete in this genome]
Serine biosynthesis, glycerate-3P => serine (M00020)
Threonine biosynthesis, aspartate => homoserine => threonine (M00018)
Betaine biosynthesis, choline => betaine (M00555)
Glycine cleavage system (M00621)
